A KEGG organism pathway
Organism: Hymenobacter aerilatus (Prokaryotes > Bacteria > Bacteroidota > Hymenobacter)
Genes are placed on KEGG's reference pathway by orthology. The organism may not use every step.

## Reactions
  Daidzin => Daidzein. Daidzin + H2O <=> Daidzein + beta-D-Glucose (R13051, EC 3.2.1.21). Catalysed by beta-glucosidase: bglX (MUN82_09520), MUN82_03105, MUN82_05540; beta-glucosidase: MUN82_11870.
  Genistin => Genistein. Genistin + H2O <=> Genistein + beta-D-Glucose (R13052, EC 3.2.1.21). Catalysed by beta-glucosidase: bglX, MUN82_03105, MUN82_05540; beta-glucosidase: MUN82_11870.
  Rutin => Isoquercitrin. Rutin + H2O <=> Isoquercitrin + beta-L-Rhamnose (R13063, EC 3.2.1.40). Catalysed by alpha-L-rhamnosidase: MUN82_11440, MUN82_04725.
  Isoquercitrin => Quercetin. Isoquercitrin + H2O <=> Quercetin + beta-D-Glucose (R13065, EC 3.2.1.21). Catalysed by beta-glucosidase: bglX, MUN82_03105, MUN82_05540; beta-glucosidase: MUN82_11870.
  Naringin => Naringenin 7-O-beta-D-glucoside. Naringin + H2O <=> Naringenin 7-O-beta-D-glucoside + beta-L-Rhamnose (R13064, EC 3.2.1.40). Catalysed by alpha-L-rhamnosidase: MUN82_11440, MUN82_04725.
  Naringenin 7-O-beta-D-glucoside => Naringenin. Naringenin 7-O-beta-D-glucoside + H2O <=> Naringenin + beta-D-Glucose (R13081, EC 3.2.1.21). Catalysed by beta-glucosidase: bglX, MUN82_03105, MUN82_05540; beta-glucosidase: MUN82_11870.

The pathway described above: Degradation of flavonoids - Hymenobacter aerilatus
KEGG pathway haei00946
Class: Metabolism > Biosynthesis of other secondary metabolites

Flavonoids are polyphenolic compounds with the C6-C3-C6 skeleton structure. Natural flavonoids, including their O-glycoside and C-glycoside forms, are synthesized as plant secondary metabolites and thus ubiquitously found in foods of plant origin. Because of the potential health benefits of dietary flavonoids, there has been much interest in characterizing the involvement of gut microbiome and identifying key metabolites and their interactions. For example, equol metabolized from soy products is known to have estrogenic activity.
